A KEGG organism pathway
Organism: Odobenus rosmarus divergens (Pacific walrus) (Eukaryotes > Animals > Mammals > Carnivora)
Derived from the reference map by orthology, which does not show that the pathway is active here.

## Reaction sequence 1
(1) Propanoyl-CoA => (S)-Methylmalonyl-CoA. ATP + Propanoyl-CoA + HCO3- <=> ADP + Orthophosphate + (S)-Methylmalonyl-CoA (R01859, EC 6.4.1.3). Catalysed by propionyl-CoA carboxylase alpha subunit: PCCA (101374318); propionyl-CoA carboxylase beta subunit: 101363296.
(2) (S)-Methylmalonyl-CoA <=> (R)-Methylmalonyl-CoA. (R)-Methylmalonyl-CoA <=> (S)-Methylmalonyl-CoA (R02765, EC 5.1.99.1). Catalysed by methylmalonyl-CoA/ethylmalonyl-CoA epimerase: MCEE (101362863).
(3) (R)-Methylmalonyl-CoA <=> Succinyl-CoA (R00833, EC 5.4.99.2). Catalysed by methylmalonyl-CoA mutase: MMUT (101373976).

## Reaction sequence 2
(1) L-Leucine <=> 4-Methyl-2-oxopentanoate. L-Leucine + 2-Oxoglutarate <=> 4-Methyl-2-oxopentanoate + L-Glutamate (R01090, EC 2.6.1.42). Catalysed by branched-chain amino acid aminotransferase: BCAT1 (101372233), BCAT2 (101373510).
(2) 4-Methyl-2-oxopentanoate + Enzyme N6-(lipoyl)lysine => [Dihydrolipoyllysine-residue (2-methylpropanoyl)transferase] S-(3-methylbutanoyl)dihydrolipoyllysine. 4-Methyl-2-oxopentanoate + Thiamin diphosphate <=> 3-Methyl-1-hydroxybutyl-ThPP + CO2 (R07601, EC 1.2.4.4). Catalysed by 2-oxoisovalerate dehydrogenase E1 component subunit alpha: BCKDHA (101363773). Then: 3-Methyl-1-hydroxybutyl-ThPP + Enzyme N6-(lipoyl)lysine <=> [Dihydrolipoyllysine-residue (2-methylpropanoyl)transferase] S-(3-methylbutanoyl)dihydrolipoyllysine + Thiamin diphosphate (R07602, EC 1.2.4.4). Catalysed by 2-oxoisovalerate dehydrogenase E1 component subunit alpha: BCKDHA.
(3) [Dihydrolipoyllysine-residue (2-methylpropanoyl)transferase] S-(3-methylbutanoyl)dihydrolipoyllysine => 3-Methylbutanoyl-CoA + Enzyme N6-(dihydrolipoyl)lysine. 3-Methylbutanoyl-CoA + Enzyme N6-(dihydrolipoyl)lysine <=> CoA + [Dihydrolipoyllysine-residue (2-methylpropanoyl)transferase] S-(3-methylbutanoyl)dihydrolipoyllysine (R04097, EC 2.3.1.168). Catalysed by 2-oxoisovalerate dehydrogenase E2 component (dihydrolipoyl transacylase): DBT (101371890).
(4) Enzyme N6-(dihydrolipoyl)lysine => Enzyme N6-(lipoyl)lysine. Enzyme N6-(dihydrolipoyl)lysine + NAD+ <=> Enzyme N6-(lipoyl)lysine + NADH + H+ (R07618, EC 1.8.1.4). Catalysed by dihydrolipoyl dehydrogenase: DLD (101382945).
(5) From the product of step 3: 3-Methylbutanoyl-CoA => 3-Methylcrotonyl-CoA. 3-Methylbutanoyl-CoA + FAD <=> 3-Methylcrotonyl-CoA + FADH2 (R04095, EC 1.3.8.4, 1.3.8.7). Catalysed by acyl-CoA dehydrogenase: ACADM (101367783); isovaleryl-CoA dehydrogenase: IVD (101372080).
(6) 3-Methylcrotonyl-CoA => 3-Methylglutaconyl-CoA. ATP + 3-Methylcrotonyl-CoA + HCO3- <=> ADP + Orthophosphate + 3-Methylglutaconyl-CoA (R04138, EC 6.4.1.4). Catalysed by 3-methylcrotonyl-CoA carboxylase alpha subunit: MCCC1 (101386215); 3-methylcrotonyl-CoA carboxylase beta subunit: MCCC2 (101380314).
(7) 3-Methylglutaconyl-CoA <=> (S)-3-Hydroxy-3-methylglutaryl-CoA. (S)-3-Hydroxy-3-methylglutaryl-CoA <=> 3-Methylglutaconyl-CoA + H2O (R02085, EC 4.2.1.18). Catalysed by methylglutaconyl-CoA hydratase: 101371798, AUH (101372607).
(8) (S)-3-Hydroxy-3-methylglutaryl-CoA => Acetoacetate. (S)-3-Hydroxy-3-methylglutaryl-CoA <=> Acetyl-CoA + Acetoacetate (R01360, EC 4.1.3.4). Catalysed by hydroxymethylglutaryl-CoA lyase: HMGCL (101365762), HMGCLL1 (101367139).

## Further reactions
* 3-Methyl-2-oxobutanoic acid + Thiamin diphosphate => 2-Methyl-1-hydroxypropyl-ThPP. 3-Methyl-2-oxobutanoic acid + Thiamin diphosphate <=> 2-Methyl-1-hydroxypropyl-ThPP + CO2 (R07599, EC 1.2.4.4). Catalysed by 2-oxoisovalerate dehydrogenase E1 component subunit alpha: BCKDHA.
* 2-Methyl-1-hydroxypropyl-ThPP + Enzyme N6-(lipoyl)lysine <=> [Dihydrolipoyllysine-residue (2-methylpropanoyl)transferase] S-(2-methylpropanoyl)dihydrolipoyllysine + Thiamin diphosphate (R07600, EC 1.2.4.4). Catalysed by 2-oxoisovalerate dehydrogenase E1 component subunit alpha: BCKDHA.
* (S)-3-Methyl-2-oxopentanoic acid + Thiamin diphosphate => 2-Methyl-1-hydroxybutyl-ThPP. (S)-3-Methyl-2-oxopentanoic acid + Thiamin diphosphate <=> 2-Methyl-1-hydroxybutyl-ThPP + CO2 (R07603, EC 1.2.4.4). Catalysed by 2-oxoisovalerate dehydrogenase E1 component subunit alpha: BCKDHA.
* Enzyme N6-(lipoyl)lysine + 2-Methyl-1-hydroxybutyl-ThPP => [Dihydrolipoyllysine-residue (2-methylpropanoyl)transferase] S-(2-methylbutanoyl)dihydrolipoyllysine + Thiamin diphosphate. 2-Methyl-1-hydroxybutyl-ThPP + Enzyme N6-(lipoyl)lysine <=> [Dihydrolipoyllysine-residue (2-methylpropanoyl)transferase] S-(2-methylbutanoyl)dihydrolipoyllysine + Thiamin diphosphate (R07604, EC 1.2.4.4). Catalysed by 2-oxoisovalerate dehydrogenase E1 component subunit alpha: BCKDHA.
* [Dihydrolipoyllysine-residue (2-methylpropanoyl)transferase] S-(2-methylbutanoyl)dihydrolipoyllysine => (S)-2-Methylbutanoyl-CoA + Enzyme N6-(dihydrolipoyl)lysine. (S)-2-Methylbutanoyl-CoA + Enzyme N6-(dihydrolipoyl)lysine <=> CoA + [Dihydrolipoyllysine-residue (2-methylpropanoyl)transferase] S-(2-methylbutanoyl)dihydrolipoyllysine (R03174, EC 2.3.1.168). Catalysed by 2-oxoisovalerate dehydrogenase E2 component (dihydrolipoyl transacylase): DBT.
* (S)-2-Methylbutanoyl-CoA => 2-Methylbut-2-enoyl-CoA. (S)-2-Methylbutanoyl-CoA + Acceptor <=> 2-Methylbut-2-enoyl-CoA + Reduced acceptor (R03172, EC 1.3.8.1, 1.3.8.5, 1.3.8.7). Catalysed by butyryl-CoA dehydrogenase: ACADS (101363887); acyl-CoA dehydrogenase: ACADM; short-chain 2-methylacyl-CoA dehydrogenase: ACADSB (101373794).
* 2-Methylbut-2-enoyl-CoA => (2S,3S)-3-Hydroxy-2-methylbutanoyl-CoA. (2S,3S)-3-Hydroxy-2-methylbutanoyl-CoA <=> 2-Methylbut-2-enoyl-CoA + H2O (R04204, EC 4.2.1.17). Catalysed by enoyl-CoA hydratase: ECHS1 (101366734); enoyl-CoA hydratase / 3-hydroxyacyl-CoA dehydrogenase / 3,2-trans-enoyl-CoA isomerase: EHHADH (101370722); enoyl-CoA hydratase / long-chain 3-hydroxyacyl-CoA dehydrogenase: HADHA (101364854).
* (2S,3S)-3-Hydroxy-2-methylbutanoyl-CoA <=> 2-Methylacetoacetyl-CoA. (2S,3S)-3-Hydroxy-2-methylbutanoyl-CoA + NAD+ <=> 2-Methylacetoacetyl-CoA + NADH + H+ (R04203, EC 1.1.1.178, 1.1.1.35). Catalysed by 3-hydroxyacyl-CoA dehydrogenase: HADH (101371823); enoyl-CoA hydratase / 3-hydroxyacyl-CoA dehydrogenase / 3,2-trans-enoyl-CoA isomerase: EHHADH; 3-hydroxyacyl-CoA dehydrogenase / 3-hydroxy-2-methylbutyryl-CoA dehydrogenase: HSD17B10 (101369544).
* 2-Methylacetoacetyl-CoA => Propanoyl-CoA + Acetyl-CoA. Propanoyl-CoA + Acetyl-CoA <=> CoA + 2-Methylacetoacetyl-CoA (R00927, EC 2.3.1.16). Catalysed by acetyl-CoA acyltransferase 2: ACAA2 (101378384); acetyl-CoA acyltransferase: HADHB (101364557); acetyl-CoA acyltransferase 1: ACAA1 (101363464).
* Acetyl-CoA <=> Acetoacetyl-CoA. 2 Acetyl-CoA <=> CoA + Acetoacetyl-CoA (R00238, EC 2.3.1.16, 2.3.1.9). Catalysed by acetyl-CoA C-acetyltransferase: ACAT1 (101377682), ACAT2 (101383193); acetyl-CoA acyltransferase 2: ACAA2; acetyl-CoA acyltransferase: HADHB; acetyl-CoA acyltransferase 1: ACAA1.
* Acetyl-CoA + Acetoacetyl-CoA => (S)-3-Hydroxy-3-methylglutaryl-CoA. (S)-3-Hydroxy-3-methylglutaryl-CoA + CoA <=> Acetyl-CoA + H2O + Acetoacetyl-CoA (R01978, EC 2.3.3.10). Catalysed by hydroxymethylglutaryl-CoA synthase: HMGCS1 (101369895), HMGCS2 (101378034).
* [Dihydrolipoyllysine-residue (2-methylpropanoyl)transferase] S-(2-methylpropanoyl)dihydrolipoyllysine => 2-Methylpropanoyl-CoA + Enzyme N6-(dihydrolipoyl)lysine. 2-Methylpropanoyl-CoA + Enzyme N6-(dihydrolipoyl)lysine <=> CoA + [Dihydrolipoyllysine-residue (2-methylpropanoyl)transferase] S-(2-methylpropanoyl)dihydrolipoyllysine (R02662, EC 2.3.1.168). Catalysed by 2-oxoisovalerate dehydrogenase E2 component (dihydrolipoyl transacylase): DBT.
* 2-Methylpropanoyl-CoA => 2-Methylprop-2-enoyl-CoA. 2-Methylpropanoyl-CoA + Acceptor <=> 2-Methylprop-2-enoyl-CoA + Reduced acceptor (R02661, EC 1.3.8.1, 1.3.8.5, 1.3.8.7, 1.3.99.-). Catalysed by butyryl-CoA dehydrogenase: ACADS; acyl-CoA dehydrogenase: ACADM; short-chain 2-methylacyl-CoA dehydrogenase: ACADSB; isobutyryl-CoA dehydrogenase: ACAD8 (101380077).
* 2-Methylprop-2-enoyl-CoA => (S)-3-Hydroxyisobutyryl-CoA. 2-Methylprop-2-enoyl-CoA + H2O <=> (S)-3-Hydroxyisobutyryl-CoA (R04224, EC 4.2.1.17). Catalysed by enoyl-CoA hydratase: ECHS1; enoyl-CoA hydratase / 3-hydroxyacyl-CoA dehydrogenase / 3,2-trans-enoyl-CoA isomerase: EHHADH; enoyl-CoA hydratase / long-chain 3-hydroxyacyl-CoA dehydrogenase: HADHA.
* (S)-3-Hydroxyisobutyryl-CoA => (S)-3-Hydroxyisobutyrate. (S)-3-Hydroxyisobutyryl-CoA + H2O <=> CoA + (S)-3-Hydroxyisobutyrate (R05064, EC 3.1.2.4). Catalysed by 3-hydroxyisobutyryl-CoA hydrolase: HIBCH (101376263).
* (S)-3-Hydroxyisobutyrate <=> (S)-Methylmalonate semialdehyde. (S)-3-Hydroxyisobutyrate + NAD+ <=> (S)-Methylmalonate semialdehyde + NADH + H+ (R05066, EC 1.1.1.31). Catalysed by 3-hydroxyisobutyrate dehydrogenase: HIBADH (101368605).
* (S)-Methylmalonate semialdehyde => Methylmalonate. (S)-Methylmalonate semialdehyde + NAD+ + H2O <=> Methylmalonate + NADH + H+ (R03869, EC 1.2.1.3). Catalysed by aldehyde dehydrogenase (NAD+): ALDH3A2 (101365009), ALDH1B1 (101373758), 101377009, ALDH16A1 (101383414), ALDH2 (101383919); aldehyde dehydrogenase family 9 member A1: ALDH9A1 (101369155); aldehyde dehydrogenase family 7 member A1: ALDH7A1 (101372739).
* Methylmalonate => (R)-Methylmalonyl-CoA. Methylmalonate + CoA + ATP <=> (R)-Methylmalonyl-CoA + AMP + Diphosphate (R03383, EC 6.2.1.-). Catalysed by malonyl-CoA/methylmalonyl-CoA synthetase: ACSF3 (101380436).
* (S)-Methylmalonate semialdehyde => Methylmalonate. Methylmalonate + Hydrogen peroxide <=> (S)-Methylmalonate semialdehyde + Oxygen + H2O (R03871, EC 1.2.3.1). Catalysed by aldehyde oxidase: 101369776, 101370075, 101382582.
* 3-Methylcrotonyl-CoA <=> 3-Hydroxyisovaleryl-CoA. 3-Hydroxyisovaleryl-CoA <=> 3-Methylcrotonyl-CoA + H2O (R04137, EC 4.2.1.17). Catalysed by enoyl-CoA hydratase: ECHS1; enoyl-CoA hydratase / 3-hydroxyacyl-CoA dehydrogenase / 3,2-trans-enoyl-CoA isomerase: EHHADH; enoyl-CoA hydratase / long-chain 3-hydroxyacyl-CoA dehydrogenase: HADHA.
* Acetoacetate <=> Acetoacetyl-CoA. Succinyl-CoA + Acetoacetate <=> Succinate + Acetoacetyl-CoA (R00410, EC 2.8.3.5). Catalysed by 3-oxoacid CoA-transferase: OXCT1 (101370149).
* Acetoacetate => Acetoacetyl-CoA. ATP + Acetoacetate + CoA <=> AMP + Diphosphate + Acetoacetyl-CoA (R01357, EC 6.2.1.16). Catalysed by acetoacetyl-CoA synthetase: AACS (101385567).
* L-Valine <=> 3-Methyl-2-oxobutanoic acid. L-Valine + 2-Oxoglutarate <=> 3-Methyl-2-oxobutanoic acid + L-Glutamate (R01214, EC 2.6.1.42). Catalysed by branched-chain amino acid aminotransferase: BCAT1, BCAT2.
* (R)-3-Amino-2-methylpropanoate <=> 2-Methyl-3-oxopropanoate. (R)-3-Amino-2-methylpropanoate + Pyruvate <=> 2-Methyl-3-oxopropanoate + L-Alanine (R02050, EC 2.6.1.40). Catalysed by alanine-glyoxylate transaminase / (R)-3-amino-2-methylpropionate-pyruvate transaminase: AGXT2 (101375130).
* 2-Methyl-3-oxopropanoate => Propanoyl-CoA. 2-Methyl-3-oxopropanoate + CoA + NAD+ <=> Propanoyl-CoA + CO2 + NADH + H+ (R00922, EC 1.2.1.27). Catalysed by malonate-semialdehyde dehydrogenase (acetylating) / methylmalonate-semialdehyde dehydrogenase: ALDH6A1 (101374201).
* L-Isoleucine => (S)-3-Methyl-2-oxopentanoic acid. L-Isoleucine + H2O + Oxygen <=> (S)-3-Methyl-2-oxopentanoic acid + Ammonia + Hydrogen peroxide (R02197, EC 1.4.3.2). Catalysed by L-amino-acid oxidase: IL4I1 (101367095), 101374427.
* L-Isoleucine <=> (S)-3-Methyl-2-oxopentanoic acid. L-Isoleucine + 2-Oxoglutarate <=> (S)-3-Methyl-2-oxopentanoic acid + L-Glutamate (R02199, EC 2.6.1.42). Catalysed by branched-chain amino acid aminotransferase: BCAT1, BCAT2.
* L-3-Aminoisobutanoate <=> (S)-Methylmalonate semialdehyde. L-3-Aminoisobutanoate + 2-Oxoglutarate <=> (S)-Methylmalonate semialdehyde + L-Glutamate (R04188, EC 2.6.1.22). Catalysed by 4-aminobutyrate aminotransferase / (S)-3-amino-2-methylpropionate transaminase: ABAT (101381467).

This pathway is Valine, leucine and isoleucine degradation - Odobenus rosmarus divergens (Pacific walrus).
KEGG pathway oro00280
Class: Metabolism > Amino acid metabolism

## Modules complete in this genome
* Propanoyl-CoA metabolism, propanoyl-CoA => succinyl-CoA (M00741)
